# Citrate cycle (TCA cycle) - Varroa destructor (honeybee mite)
KEGG pathway vde00020
Organism: Varroa destructor (honeybee mite) (Eukaryotes > Animals > other Arthropods > Chelicerates)
Projected from a reference pathway through KEGG orthologs, so not all of it need apply to this organism.
Class: Metabolism > Carbohydrate metabolism

[Citrate cycle (TCA cycle, Krebs cycle) (module M00009, complete in this genome)]
1. Acetyl-CoA + Oxaloacetate <=> Citrate. Citrate + CoA <=> Acetyl-CoA + H2O + Oxaloacetate (R00351, EC 2.3.3.1). Catalysed by citrate synthase: kdn (111245960).
2. Citrate <=> Isocitrate. Citrate <=> cis-Aconitate + H2O (R01325, EC 4.2.1.3). Catalysed by aconitate hydratase: 111255254, 111248761. Then: Isocitrate <=> cis-Aconitate + H2O (R01900, EC 4.2.1.3). Catalysed by aconitate hydratase: 111255254, 111248761. Alternatively: Citrate <=> Isocitrate (R01324, EC 4.2.1.3). Catalysed by aconitate hydratase: 111255254, 111248761.
3. Isocitrate => 2-Oxoglutarate. Isocitrate + NADP+ <=> Oxalosuccinate + NADPH + H+ (R01899, EC 1.1.1.42). Catalysed by isocitrate dehydrogenase: 111246679, 111250652. Then: Oxalosuccinate <=> 2-Oxoglutarate + CO2 (R00268, EC 1.1.1.42). Catalysed by isocitrate dehydrogenase: 111246679, 111250652. Alternatively: Isocitrate + NADP+ <=> 2-Oxoglutarate + CO2 + NADPH + H+ (R00267, EC 1.1.1.42). Catalysed by isocitrate dehydrogenase: 111246679, 111250652. Alternatively: Isocitrate + NAD+ <=> 2-Oxoglutarate + CO2 + NADH + H+ (R00709, EC 1.1.1.41). Catalysed by isocitrate dehydrogenase (NAD+): Idh3a (111245833), Idh3b (111253943), Idh3g (111247730).
4. 2-Oxoglutarate + Enzyme N6-(lipoyl)lysine => [Dihydrolipoyllysine-residue succinyltransferase] S-succinyldihydrolipoyllysine. 2-Oxoglutarate + Thiamin diphosphate <=> 3-Carboxy-1-hydroxypropyl-ThPP + CO2 (R00621, EC 1.2.4.2). Catalysed by 2-oxoglutarate dehydrogenase E1 component: Ogdh (111246768). Then: 3-Carboxy-1-hydroxypropyl-ThPP + Enzyme N6-(lipoyl)lysine <=> [Dihydrolipoyllysine-residue succinyltransferase] S-succinyldihydrolipoyllysine + Thiamin diphosphate (R03316, EC 1.2.4.2). Catalysed by 2-oxoglutarate dehydrogenase E1 component: Ogdh. Alternatively: 2-Oxoglutarate + Enzyme N6-(lipoyl)lysine <=> [Dihydrolipoyllysine-residue succinyltransferase] S-succinyldihydrolipoyllysine + CO2 (R01700, EC 1.2.4.2). Catalysed by 2-oxoglutarate dehydrogenase E1 component: Ogdh.
5. [Dihydrolipoyllysine-residue succinyltransferase] S-succinyldihydrolipoyllysine <=> Succinyl-CoA + Enzyme N6-(dihydrolipoyl)lysine. Succinyl-CoA + Enzyme N6-(dihydrolipoyl)lysine <=> CoA + [Dihydrolipoyllysine-residue succinyltransferase] S-succinyldihydrolipoyllysine (R02570, EC 2.3.1.61). Catalysed by 2-oxoglutarate dehydrogenase E2 component (dihydrolipoamide succinyltransferase): 111251717.
6. Enzyme N6-(dihydrolipoyl)lysine <=> Enzyme N6-(lipoyl)lysine. Enzyme N6-(dihydrolipoyl)lysine + NAD+ <=> Enzyme N6-(lipoyl)lysine + NADH + H+ (R07618, EC 1.8.1.4). Catalysed by dihydrolipoyl dehydrogenase: 111248159.
7. Succinyl-CoA <=> Succinate. GTP + Succinate + CoA <=> GDP + Orthophosphate + Succinyl-CoA (R00432, EC 6.2.1.4). Catalysed by succinyl-CoA synthetase alpha subunit: 111251277; succinyl-CoA synthetase beta subunit: 111245869, ScsbetaG (111248307). Alternatively: ITP + Succinate + CoA <=> IDP + Orthophosphate + Succinyl-CoA (R00727, EC 6.2.1.4). Catalysed by succinyl-CoA synthetase alpha subunit: 111251277; succinyl-CoA synthetase beta subunit: 111245869, ScsbetaG.
8. Succinate <=> Fumarate. Quinone + Succinate <=> Hydroquinone + Fumarate (R02164, EC 1.3.5.1). Catalysed by succinate dehydrogenase (ubiquinone) flavoprotein subunit: SdhA (111250791); succinate dehydrogenase (ubiquinone) iron-sulfur subunit: 111254038; succinate dehydrogenase (ubiquinone) cytochrome b560 subunit: 111254126; succinate dehydrogenase (ubiquinone) membrane anchor subunit: SdhD (111253808).
9. Fumarate <=> (S)-Malate. (S)-Malate <=> Fumarate + H2O (R01082, EC 4.2.1.2). Catalysed by fumarate hydratase, class II: 111243383.
10. (S)-Malate <=> Oxaloacetate. (S)-Malate + NAD+ <=> Oxaloacetate + NADH + H+ (R00342, EC 1.1.1.37). Catalysed by malate dehydrogenase: Mdh1 (111250502); malate dehydrogenase: Mdh2 (111250056).

[Pyruvate oxidation, pyruvate => acetyl-CoA (module M00307, complete in this genome)]
1. Pyruvate + Thiamin diphosphate => 2-(alpha-Hydroxyethyl)thiamine diphosphate. Pyruvate + Thiamin diphosphate <=> 2-(alpha-Hydroxyethyl)thiamine diphosphate + CO2 (R00014, EC 1.2.4.1). Catalysed by pyruvate dehydrogenase E1 component subunit alpha: 111246758; pyruvate dehydrogenase E1 component subunit beta: Pdhb (111249302).
2. 2-(alpha-Hydroxyethyl)thiamine diphosphate + Enzyme N6-(lipoyl)lysine <=> [Dihydrolipoyllysine-residue acetyltransferase] S-acetyldihydrolipoyllysine + Thiamin diphosphate (R03270, EC 1.2.4.1). Catalysed by pyruvate dehydrogenase E1 component subunit alpha: 111246758; pyruvate dehydrogenase E1 component subunit beta: Pdhb.
3. [Dihydrolipoyllysine-residue acetyltransferase] S-acetyldihydrolipoyllysine <=> Acetyl-CoA + Enzyme N6-(dihydrolipoyl)lysine. Acetyl-CoA + Enzyme N6-(dihydrolipoyl)lysine <=> CoA + [Dihydrolipoyllysine-residue acetyltransferase] S-acetyldihydrolipoyllysine (R02569, EC 2.3.1.12). Catalysed by pyruvate dehydrogenase E2 component (dihydrolipoyllysine-residue acetyltransferase): muc (111246537).
Alternative to steps 1-3: Pyruvate => Acetyl-CoA. Pyruvate + CoA + NAD+ <=> Acetyl-CoA + CO2 + NADH + H+ (R00209, EC 1.2.1.104). Catalysed by pyruvate dehydrogenase E1 component subunit alpha: 111246758; pyruvate dehydrogenase E1 component subunit beta: Pdhb; dihydrolipoyl dehydrogenase: 111248159; pyruvate dehydrogenase E2 component (dihydrolipoyllysine-residue acetyltransferase): muc.
4. Enzyme N6-(dihydrolipoyl)lysine <=> Enzyme N6-(lipoyl)lysine. Reaction R07618 (111248159), as in step 6 of module M00009.

[Further reactions]
Acetyl-CoA + Oxaloacetate <=> Citrate. ATP + Citrate + CoA <=> ADP + Orthophosphate + Acetyl-CoA + Oxaloacetate (R00352, EC 2.3.3.8). Catalysed by ATP citrate (pro-S)-lyase: ATPCL (111251065).
Oxaloacetate => Phosphoenolpyruvate. GTP + Oxaloacetate <=> GDP + Phosphoenolpyruvate + CO2 (R00431, EC 4.1.1.32). Catalysed by phosphoenolpyruvate carboxykinase (GTP): 111251341.
Oxaloacetate => Phosphoenolpyruvate. ITP + Oxaloacetate <=> IDP + Phosphoenolpyruvate + CO2 (R00726, EC 4.1.1.32). Catalysed by phosphoenolpyruvate carboxykinase (GTP): 111251341.
Pyruvate => Oxaloacetate. ATP + Pyruvate + HCO3- <=> ADP + Orthophosphate + Oxaloacetate (R00344, EC 6.4.1.1). Catalysed by pyruvate carboxylase: 111246030.

[Other genes on the map]
111252780: pyruvate dehydrogenase protein X component, mitochondrial-like [K13997]

[Modules complete in this genome]
Citrate cycle, first carbon oxidation, oxaloacetate => 2-oxoglutarate (M00010)
Citrate cycle, second carbon oxidation, 2-oxoglutarate => oxaloacetate (M00011)
Gluconeogenesis, oxaloacetate => fructose-6P (M00003)
Citrate cycle (TCA cycle, Krebs cycle) (M00009)
Pyruvate oxidation, pyruvate => acetyl-CoA (M00307)
